Organism: Salipiger mucosus DSM 16094. Proteins placed by automatic annotation (unreviewed entries).

Member: ferredoxin:protochlorophyllide reductase (ATP-dependent) (EC 1.3.7.7). Genes: bchB (Salmuc_00112, S9Q3T6), bchN (Salmuc_00111, S9RCY3), bchL (Salmuc_00115, S9RPN7)
  chlorophyllide a + oxidized 2[4Fe-4S]-[ferredoxin] + 2 ADP + 2 phosphate = protochlorophyllide a + reduced 2[4Fe-4S]-[ferredoxin] + 2 ATP + 2 H2O [RHEA:28202]
Member: magnesium-protoporphyrin IX monomethyl ester (oxidative) cyclase (EC 1.14.13.81). Genes: acsF (Salmuc_00122, S9Q3U6)
  Mg-protoporphyrin IX 13-monomethyl ester + 3 NADPH + 3 O2 + 2 H(+) = 3,8-divinyl protochlorophyllide a + 3 NADP(+) + 5 H2O [RHEA:33235]

Pathway: bacteriochlorophyll biosynthesis (light-independent) (porphyrin-containing compound metabolism) in Salipiger mucosus DSM 16094.
